Organism: Danio rerio

Inferred computationally, by protein orthology, from the curated human pathway; names of forms and residue numbers follow that pathway's proteins.

Steps in order:

(1) p-T,Y MAPKs dimerize
Equation: 2 p-T,Y MAPKs → p-ERK dimer
Takes place in: cytosol
Where:
  p-T,Y MAPKs = any of p-T202,Y204-MAPK3 (mapk3), p-T185,Y187-MAPK1 (mapk1)
  p-T202,Y204-MAPK3 (mapk3): with O-phospho-L-threonine at 202, O4'-phospho-L-tyrosine at 204
  p-T185,Y187-MAPK1 (mapk1): with O-phospho-L-threonine at 185, O4'-phospho-L-tyrosine at 187
  p-ERK dimer = any of p-T202, Y204 MAPK3 dimer, p-T185,Y187 MAPK1 dimer
  p-T202, Y204 MAPK3 dimer = complex of 2 p-T202,Y204-MAPK3 (mapk3)
  p-T185,Y187 MAPK1 dimer = complex of 2 p-T185,Y187-MAPK1 (mapk1)
References, PMID: 19920141, 8394845, 15546878, 1545823, 19279408, 18775330, 9604935, 22569528
Follows, from another pathway: Dissociation of phosphorylated MAP2Ks and MAPKs; Dissociation of p-T,Y-MAPK3:MAP2K1; Dissociation of p-T,Y-MAPK1:p-S,T-MAP2K2
Leads to: step 4, step 2, step 5
Leads on, in another pathway, to: Activated ERK1/2 threonine-phosphorylates FGFR3-associated FRS2; Activated ERK1/2 threonine-phosphorylates FGFR1-associated FRS2; MAPKs phosphorylate ETS1 and ETS2; Activated ERK1/2 threonine-phosphorylates FGFR2-associated FRS2; p-T,Y MAPK dimers translocate to nucleus; Activated ERK1/2 threonine-phosphorylates FGFR4-associated FRS2

(2) Phosphorylated MAPKs translocate into the nucleus
Equation: p-T,Y MAPK monomers and dimers [cytosol] → p-T,Y MAPK monomers and dimers [nucleoplasm]
Inhibitors (-): p-T,Y MAPK monomers and dimers:PEA15 [cytosol]
Where:
  p-T,Y MAPK monomers and dimers = any of p-ERK dimer, p-T,Y MAPKs
  p-T,Y MAPK monomers and dimers:PEA15 = complex of p-T,Y MAPK monomers and dimers, PEA15
References, PMID: 8394845, 19920141, 15546878, 9927426, 10508167, 1545823, 19279408, 11546808, 18775330, 12032311, 9604935, 22569528
Leads to: step 3
Leads on, in another pathway, to: ERK1/2/5 activate RSK1/2/3; c-FOS activation by phospho ERK1/2; Phosphorylated MAPKs phosphorylate ATF-2; MAPK3 (ERK1) and MAPK1 (ERK2) phosphorylate CEBPB; ERK1/2 phosphorylates MSK1

(3) Nuclear DUSPs dephosphorylate MAPKs
Equation: p-T,Y MAPK monomers and dimers [nucleoplasm] + H2O [cytosol] → MAPK monomers and dimers [nucleoplasm] + Pi [nucleoplasm]
Catalyst: nuclear MAPK DUSPs [nucleoplasm], protein tyrosine/serine/threonine phosphatase activity (EC 3.1.3)
Where:
  MAPK monomers and dimers = any of MAPK1, MAPK3, MAPK1 dimer, MAPK3 dimer
  MAPK1 dimer = complex of 2 MAPK1
  MAPK3 dimer = complex of 2 MAPK3
  nuclear MAPK DUSPs = any of DUSP5, DUSP1, DUSP2, DUSP4, dusp8a, DUSP10, DUSP16
References, PMID: 20463170, 17208316, 22569528

(4) PEA15 binds MAPK monomers and dimers
Equation: p-T,Y MAPK monomers and dimers + PEA15 → p-T,Y MAPK monomers and dimers:PEA15
Takes place in: cytosol
References, PMID: 14506247, 14707138, 23575685, 11702783

(5) Cytosolic DUSPs dephosphorylate MAPKs
Equation: p-T,Y MAPK monomers and dimers + H2O → Pi + MAPK monomers and dimers
Takes place in: cytosol
Catalyst: cytosolic MAPK DUSPs, protein tyrosine/serine/threonine phosphatase activity (EC 3.1.3)
Where:
  cytosolic MAPK DUSPs = any of DUSP6, DUSP7, DUSP16, DUSP10, dusp8a
References, PMID: 20463170, 17208316, 22569528

Genes (sub-pathways included) (22): A0A8M3AQW8, cdk1, cntfr, dusp1, dusp10, dusp16, dusp2, dusp4, dusp5, dusp6, dusp7, dusp8a, il11ra, il6, il6st, jak1, jak2b, map2k1, map2k2a, mapk1, mapk3, pea15

Name of the pathway: RAF-independent MAPK1/3 activation
Reactome R-DRE-112409; GO: ERK1 and ERK2 cascade (GO:0070371)

Parent pathway: ERK1/ERK2 pathway
Contains the pathways:
- MAPK3 (ERK1) activation
- MAPK1 (ERK2) activation

References, PMID: 16393692, 25378393, 10655059, 15659800, 23954936, 22535895, 21135874, 17112607, 16377629, 18199641, 22569528, 19520853